Organism: Dioscorea rotundata
Source: DrotundataCyc enzyme list, placed on PMN pathways by enzyme name (computationally predicted pathway/genome database)

Reaction steps:
1. 5 H+ [in] + NADH [in] + a ubiquinone <=> 4 H+ [out] + NAD+ [in] + a ubiquinol (EC 7.1.1.2; location: inner membrane (sensu Gram-negative Bacteria))
   enzyme: NADH:ubiquinone oxidoreductase, encoded by DRNTG_08836, DRNTG_08838, DRNTG_08839, DRNTG_09700, DRNTG_09710, DRNTG_09711, DRNTG_11437, DRNTG_13529, DRNTG_16186, DRNTG_17590, DRNTG_02256, DRNTG_26483, DRNTG_27221, DRNTG_08731
   enzyme: NADH:ubiquinone oxidoreductase (H+-transporting), encoded by DRNTG_18564, DRNTG_32470, DRNTG_32581, DRNTG_32627, DRNTG_32628, DRNTG_33055, DRNTG_10198, DRNTG_33580, DRNTG_10469, DRNTG_33861, DRNTG_34245, DRNTG_11548, DRNTG_11550, DRNTG_11829, DRNTG_11897, DRNTG_12068, DRNTG_35460, DRNTG_23737, DRNTG_23738, DRNTG_19403, DRNTG_23898, DRNTG_13839, DRNTG_19478, DRNTG_14338, DRNTG_14417, DRNTG_14427, DRNTG_14448, DRNTG_14616, DRNTG_19790, DRNTG_19830, DRNTG_00520, DRNTG_00524, DRNTG_20103, DRNTG_16743, DRNTG_16748, DRNTG_16749, DRNTG_16751, DRNTG_25029, DRNTG_25082, DRNTG_25083, DRNTG_01702, DRNTG_02292, DRNTG_02506, DRNTG_20702, DRNTG_02775, DRNTG_26240, DRNTG_26369, DRNTG_03854, DRNTG_03964, DRNTG_03967, DRNTG_04493, DRNTG_27386, DRNTG_27451, DRNTG_05314, DRNTG_05416, DRNTG_29538, DRNTG_28309, DRNTG_07226, DRNTG_07270, DRNTG_07271, DRNTG_07376, DRNTG_07377, DRNTG_30140, DRNTG_30384, DRNTG_07585, DRNTG_07619, DRNTG_28906, DRNTG_30565, DRNTG_08157, DRNTG_31200
2. 2 ubiquinol + dioxygen [in] => 2 ubiquinone + 2 H2O [in] (EC 1.10.3.11)
   enzyme: ubiquinol:oxygen oxidoreductase, encoded by DRNTG_22849, DRNTG_22850, DRNTG_34129, DRNTG_01700, DRNTG_28374, DRNTG_22633
3. a ubiquinone + succinate [in] => a ubiquinol + fumarate [in] (EC 1.3.5.1; location: inner membrane (sensu Gram-negative Bacteria))
   no enzyme is linked to this step in the database

Genes (90): DRNTG_08836, DRNTG_08838, DRNTG_08839, DRNTG_18564, DRNTG_32470, DRNTG_32581, DRNTG_32627, DRNTG_32628, DRNTG_09700, DRNTG_09710, DRNTG_09711, DRNTG_33055, DRNTG_10198, DRNTG_33580, DRNTG_10469, DRNTG_33861, DRNTG_34245, DRNTG_11437, DRNTG_11548, DRNTG_11550, DRNTG_11829, DRNTG_11897, DRNTG_12068, DRNTG_35460, DRNTG_23737, DRNTG_23738, DRNTG_13529, DRNTG_19403, DRNTG_23898, DRNTG_13839, DRNTG_19478, DRNTG_14338, DRNTG_14417, DRNTG_14427, DRNTG_14448, DRNTG_14616, DRNTG_19790, DRNTG_19830, DRNTG_00520, DRNTG_00524, DRNTG_20103, DRNTG_16186, DRNTG_16743, DRNTG_16748, DRNTG_16749, DRNTG_16751, DRNTG_25029, DRNTG_25082, DRNTG_25083, DRNTG_17590, DRNTG_01702, DRNTG_02256, DRNTG_02292, DRNTG_02506, DRNTG_20702, DRNTG_02775, DRNTG_26240, DRNTG_26369, DRNTG_26483, DRNTG_03854, DRNTG_03964, DRNTG_03967, DRNTG_27221, DRNTG_04493, DRNTG_27386, DRNTG_27451, DRNTG_05314, DRNTG_05416, DRNTG_29538, DRNTG_28309, DRNTG_07226, DRNTG_07270, DRNTG_07271, DRNTG_07376, DRNTG_07377, DRNTG_30140, DRNTG_30384, DRNTG_07585, DRNTG_07619, DRNTG_28906, DRNTG_30565, DRNTG_08157, DRNTG_31200, DRNTG_08731, DRNTG_22849, DRNTG_22850, DRNTG_34129, DRNTG_01700, DRNTG_28374, DRNTG_22633

Pathway name: aerobic respiration III (alternative oxidase pathway)

Identifier: PWY-4302
Synonyms: aerobic respiration -- electron donor III; alternative oxidase pathway
Pathway class: Aerobic Respiration; Electron Transfer Chains
Evidence in the reference record: computational

Summary (from the reference record of this pathway):
The alternative terminal oxidase pathway is found in the mitochondrial respiratory chain of plants (also known as the electron transport chain, or ETC), as well as some fungi and protists [PMID 9349280, 9426242, 12228600, 10981696, 11405094], but is absent from animal mitochondria. Unlike the cytochrome respiratory pathway (see aerobic respiration I (cytochrome c)), the alternative pathway is not coupled to synthesis of ATP and is not inhibited by cyanide. It is however inhibited by substituted hydroxamic acids such as salicylhydroxamic acid (SHAM) and n-propyl-gallate. Alternative oxidase (AOX) activity was first described as oxygen consumption in the presence of cyanide from the study of lily pollen and was later found in high levels in the thermogenic inflorescences of the unusual group of plants belonging to the family Araceae. In this family AOX allows rapid, uncoupled respiration, leading to a characteristic heating of the inflorescence. This process, also known as thermogenesis, uses the heat produced during flowering to volatize a compound that attracts pollinating insects. In other, more typical plant species, AOX activity has been proposed to be involved in response to oxidative stress. There, AOX would be used to minimize the formation of reactive oxygen species by preventing the overreduction of the ETC. The pathway has drawn special interest as a target for anti-parasite therapeutics since it was shown to play a key role in the respiration of the trypanosome, better known as the causative agent of African sleeping sickness [PMID 7581322]. The alternative pathway branches from the cytochrome pathway in the inner mitochondrial membrane at the ubiquinone pool and passes electrons to a single terminal oxidase, the alternative oxidase. This protein reduces molecular oxygen to water in a single four-electron transfer step. The electron transport through the alternative oxidase from ubiquinone to water does not contribute to the transmembrane potential and wastes two of the three coupling sites that are part of the cytochrome pathway. Some energy production is nevertheless achieved through the phosphorylating potential of NADH dehydrogenase (complex I) [PMID 15012279]. Note: The existence of this pathway in poplar has been computationally predicted. A preliminary review by a curator, based on various criteria, indicates that the pathway might be relevant in poplar. Nevertheless, the existence of this pathway in poplar has not been experimentally verified. For more information on the pathway please refer to the corresponding PlantCyc pathway linked to this page.
